Organism: Histoplasma capsulatum G186AR. Proteins placed by automatic annotation (unreviewed entries).

Sub-pathway: sirohydrochlorin from precorrin-2
Step 1 of 1: precorrin-2 dehydrogenase (EC 1.3.1.76). Genes: HCBG_01171 (C0NDH5)
  precorrin-2 + NAD(+) = sirohydrochlorin + NADH + 2 H(+) [RHEA:15613]

Pathway: siroheme biosynthesis (porphyrin-containing compound metabolism) in Histoplasma capsulatum G186AR.
